Organism: Mus musculus (part 2 of 2)

Inferred computationally, by protein orthology, from the curated human pathway; names of forms and residue numbers follow that pathway's proteins.

Steps, following the curated links (steps without a link are placed after those that make their inputs), 13 in all:

Reaction 6: Removal of fibrillar collagen C-propeptides
Inputs: Fibrillar procollagens -N
Outputs: Tropocollagens
Takes place in: extracellular region
Catalysed by: Procollagen C-proteinases, metalloendopeptidase activity (EC 3.4.24.-)
Activators (+): PCOLCEs
Where:
  Fibrillar procollagens -N = any of Procollagen type II -N, Procollagen type III -N, Procollagen type V -N, Procollagen type XI -N, Procollagen type XXIV -N, Procollagen type XXVII -N
  Procollagen type II -N = complex of 3 Alpha-1(II) -N propeptides
  Alpha-1(II) -N propeptides = any of 3x4Hyp-3Hyp-GalHyl-COL2A1(26-1487) (Col2a1), 3x4Hyp-3Hyp-5Hyl-COL2A1(182-1487) (Col2a1), 3x4Hyp-3Hyp-GlcGalHyl-COL2A1(182-1487) (Col2a1), 3x4Hyp-3Hyp-COL2A1(182-1487) (Col2a1), 3x4Hyp-GalHyl-COL2A1(182-1487) (Col2a1), 3x4Hyp-5Hyl-COL2A1(182-1487) (Col2a1), 3x4Hyp-GlcGalHyl-COL2A1(182-1487) (Col2a1), 3x4Hyp-COL2A1(182-1487) (Col2a1), GalHyl-COL2A1(182-1487) (Col2a1), 5Hyl-COL2A1(182-1487) (Col2a1), COL2A1(182-1487) (Col2a1), GlcGalHyl-COL2A1(182-1487) (Col2a1)
  3x4Hyp-3Hyp-GalHyl-COL2A1(26-1487) (Col2a1): with 3 x (2S,4R)-4-hydroxyproline, (2S,3S)-3-hydroxyproline, O5-galactosyl-L-hydroxylysine
  3x4Hyp-3Hyp-5Hyl-COL2A1(182-1487) (Col2a1): with 3 x (2S,4R)-4-hydroxyproline, (2S,3S)-3-hydroxyproline, (2S,5R)-5-hydroxylysine
  3x4Hyp-3Hyp-GlcGalHyl-COL2A1(182-1487) (Col2a1): with 3 x (2S,4R)-4-hydroxyproline, (2S,3S)-3-hydroxyproline, O5-glucosylgalactosyl-L-hydroxylysine
  3x4Hyp-3Hyp-COL2A1(182-1487) (Col2a1): with 3 x (2S,4R)-4-hydroxyproline, (2S,3S)-3-hydroxyproline
  3x4Hyp-GalHyl-COL2A1(182-1487) (Col2a1): with 3 x (2S,4R)-4-hydroxyproline, O5-galactosyl-L-hydroxylysine
  3x4Hyp-5Hyl-COL2A1(182-1487) (Col2a1): with 3 x (2S,4R)-4-hydroxyproline, (2S,5R)-5-hydroxylysine
  3x4Hyp-GlcGalHyl-COL2A1(182-1487) (Col2a1): with 3 x (2S,4R)-4-hydroxyproline, O5-glucosylgalactosyl-L-hydroxylysine
  3x4Hyp-COL2A1(182-1487) (Col2a1): with 3 x (2S,4R)-4-hydroxyproline
  GalHyl-COL2A1(182-1487) (Col2a1): with O5-galactosyl-L-hydroxylysine
  5Hyl-COL2A1(182-1487) (Col2a1): with (2S,5R)-5-hydroxylysine
  GlcGalHyl-COL2A1(182-1487) (Col2a1): with O5-glucosylgalactosyl-L-hydroxylysine
  Procollagen type III -N = complex of 3 Alpha-1(III) -N propeptides
  Alpha-1(III) -N propeptides = any of 3x4Hyp-3Hyp-GalHyl-COL3A1(154-1466) (Col3a1), 3x4Hyp-3Hyp-5Hyl-COL3A1(154-1466) (Col3a1), 3x4Hyp-3Hyp-GlcGalHyl-COL3A1(154-1466) (Col3a1), 3x4Hyp-3Hyp-COL3A1(154-1466) (Col3a1), 3x4Hyp-GalHyl-COL3A1(154-1466) (Col3a1), 3x4Hyp-5Hyl-COL3A1(154-1466) (Col3a1), 3x4Hyp-GlcGalHyl-COL3A1(154-1466) (Col3a1), 3x4Hyp-COL3A1(154-1466) (Col3a1), GalHyl-COL3A1(154-1466) (Col3a1), 5Hyl-COL3A1(154-1466) (Col3a1), COL3A1(154-1466) (Col3a1), GlcGalHyl-COL3A1(154-1466) (Col3a1)
  3x4Hyp-3Hyp-GalHyl-COL3A1(154-1466) (Col3a1): with 3 x (2S,4R)-4-hydroxyproline, (2S,3S)-3-hydroxyproline, O5-galactosyl-L-hydroxylysine
  3x4Hyp-3Hyp-5Hyl-COL3A1(154-1466) (Col3a1): with 3 x (2S,4R)-4-hydroxyproline, (2S,3S)-3-hydroxyproline, (2S,5R)-5-hydroxylysine
  3x4Hyp-3Hyp-GlcGalHyl-COL3A1(154-1466) (Col3a1): with 3 x (2S,4R)-4-hydroxyproline, (2S,3S)-3-hydroxyproline, O5-glucosylgalactosyl-L-hydroxylysine
  3x4Hyp-3Hyp-COL3A1(154-1466) (Col3a1): with 3 x (2S,4R)-4-hydroxyproline, (2S,3S)-3-hydroxyproline
  3x4Hyp-GalHyl-COL3A1(154-1466) (Col3a1): with 3 x (2S,4R)-4-hydroxyproline, O5-galactosyl-L-hydroxylysine
  3x4Hyp-5Hyl-COL3A1(154-1466) (Col3a1): with 3 x (2S,4R)-4-hydroxyproline, (2S,5R)-5-hydroxylysine
  3x4Hyp-GlcGalHyl-COL3A1(154-1466) (Col3a1): with 3 x (2S,4R)-4-hydroxyproline, O5-glucosylgalactosyl-L-hydroxylysine
  3x4Hyp-COL3A1(154-1466) (Col3a1): with 3 x (2S,4R)-4-hydroxyproline
  GalHyl-COL3A1(154-1466) (Col3a1): with O5-galactosyl-L-hydroxylysine
  5Hyl-COL3A1(154-1466) (Col3a1): with (2S,5R)-5-hydroxylysine
  GlcGalHyl-COL3A1(154-1466) (Col3a1): with O5-glucosylgalactosyl-L-hydroxylysine
  Procollagen type V -N = any of Procollagen alpha-1(V)X2 alpha-2(V) -N trimer, Procollagen alpha-1-3(V) propeptide -N trimer, Procollagen alpha-3(V) -N trimer
  Procollagen alpha-1(V)X2 alpha-2(V) -N trimer = complex of 2 3x4Hyp-3Hyp-GalHyl-COL5A1(?-1838), Alpha-2(V) -N propeptides
  3x4Hyp-3Hyp-GalHyl-COL5A1(?-1838): with 3 x (2S,4R)-4-hydroxyproline, (2S,3S)-3-hydroxyproline, O5-galactosyl-L-hydroxylysine
  Alpha-2(V) -N propeptides = any of 3x4Hyp-3Hyp-GalHyl-COL5A2(?-1499) (Col5a2), 3x4Hyp-3Hyp-5Hyl-COL5A2(?-1499) (Col5a2), 3x4Hyp-3Hyp-GlcGalHyl-COL5A2(?-1499) (Col5a2), 3x4Hyp-3Hyp-COL5A2(?-1499) (Col5a2), 3x4Hyp-GalHyl-COL5A2(?-1499) (Col5a2), 3x4Hyp-5Hyl-COL5A2(?-1499) (Col5a2), 3x4Hyp-GlcGalHyl-COL5A2(?-1499) (Col5a2), 3x4Hyp-COL5A2(?-1499) (Col5a2), GalHyl-COL5A2(?-1499) (Col5a2), 5Hyl-COL5A2(?-1499) (Col5a2), COL5A2(?-1499) (Col5a2), GlcGalHyl-COL5A2(?-1499) (Col5a2)
  3x4Hyp-3Hyp-GalHyl-COL5A2(?-1499) (Col5a2): with 3 x (2S,4R)-4-hydroxyproline, (2S,3S)-3-hydroxyproline, O5-galactosyl-L-hydroxylysine
  3x4Hyp-3Hyp-5Hyl-COL5A2(?-1499) (Col5a2): with 3 x (2S,4R)-4-hydroxyproline, (2S,3S)-3-hydroxyproline, (2S,5R)-5-hydroxylysine
  3x4Hyp-3Hyp-GlcGalHyl-COL5A2(?-1499) (Col5a2): with 3 x (2S,4R)-4-hydroxyproline, (2S,3S)-3-hydroxyproline, O5-glucosylgalactosyl-L-hydroxylysine
  3x4Hyp-3Hyp-COL5A2(?-1499) (Col5a2): with 3 x (2S,4R)-4-hydroxyproline, (2S,3S)-3-hydroxyproline
  3x4Hyp-GalHyl-COL5A2(?-1499) (Col5a2): with 3 x (2S,4R)-4-hydroxyproline, O5-galactosyl-L-hydroxylysine
  3x4Hyp-5Hyl-COL5A2(?-1499) (Col5a2): with 3 x (2S,4R)-4-hydroxyproline, (2S,5R)-5-hydroxylysine
  3x4Hyp-GlcGalHyl-COL5A2(?-1499) (Col5a2): with 3 x (2S,4R)-4-hydroxyproline, O5-glucosylgalactosyl-L-hydroxylysine
  3x4Hyp-COL5A2(?-1499) (Col5a2): with 3 x (2S,4R)-4-hydroxyproline
  GalHyl-COL5A2(?-1499) (Col5a2): with O5-galactosyl-L-hydroxylysine
  5Hyl-COL5A2(?-1499) (Col5a2): with (2S,5R)-5-hydroxylysine
  GlcGalHyl-COL5A2(?-1499) (Col5a2): with O5-glucosylgalactosyl-L-hydroxylysine
  Procollagen alpha-1-3(V) propeptide -N trimer = complex of 3,4-Hyp 5-Gal-Hyl collagen alpha-3(V) chain C-term fragment (Col5a3), 3x4Hyp-3Hyp-GalHyl-COL5A1(?-1838), Alpha-2(V) -N propeptides
  3,4-Hyp 5-Gal-Hyl collagen alpha-3(V) chain C-term fragment (Col5a3): with 3 x (2S,4R)-4-hydroxyproline, (2S,3S)-3-hydroxyproline, O5-galactosyl-L-hydroxylysine
  Procollagen alpha-3(V) -N trimer = complex of 3 3,4-Hyp 5-Gal-Hyl collagen alpha-3(V) chain C-term fragment (Col5a3)
  Procollagen type XI -N = complex of Alpha-1(II) -N propeptides, Alpha-2(XI) -N propeptides, Alpha-1(XI) -N propeptides
  Alpha-2(XI) -N propeptides = any of 3x4Hyp-3Hyp-GalHyl-COL11A2(?-1736) (Col11a2), 3x4Hyp-3Hyp-5Hyl-COL11A2(28-1736) (Col11a2), 3x4Hyp-3Hyp-GlcGalHyl-COL11A2(28-1736) (Col11a2), 3x4Hyp-3Hyp-COL11A2(?-1736) (Col11a2), 3x4Hyp-GalHyl-COL11A2(28-1736) (Col11a2), 3x4Hyp-5Hyl-COL11A2(?-1736) (Col11a2), 3x4Hyp-GlcGalHyl-COL11A2(?-1736) (Col11a2), GalHyl-COL11A2(?-1736) (Col11a2), 5Hyl-COL11A2(28-1736) (Col11a2), COL11A2(28-1736) (Col11a2), GlcGalHyl-COL11A2(28-1736) (Col11a2), 3x4Hyp-COL11A2(28-1736) (Col11a2)
  3x4Hyp-3Hyp-GalHyl-COL11A2(?-1736) (Col11a2): with 3 x (2S,4R)-4-hydroxyproline, (2S,3S)-3-hydroxyproline, O5-galactosyl-L-hydroxylysine
  3x4Hyp-3Hyp-5Hyl-COL11A2(28-1736) (Col11a2): with 3 x (2S,4R)-4-hydroxyproline, (2S,3S)-3-hydroxyproline, (2S,5R)-5-hydroxylysine
  3x4Hyp-3Hyp-GlcGalHyl-COL11A2(28-1736) (Col11a2): with 3 x (2S,4R)-4-hydroxyproline, (2S,3S)-3-hydroxyproline, O5-glucosylgalactosyl-L-hydroxylysine
  3x4Hyp-3Hyp-COL11A2(?-1736) (Col11a2): with 3 x (2S,4R)-4-hydroxyproline, (2S,3S)-3-hydroxyproline
  3x4Hyp-GalHyl-COL11A2(28-1736) (Col11a2): with 3 x (2S,4R)-4-hydroxyproline, O5-galactosyl-L-hydroxylysine
  3x4Hyp-5Hyl-COL11A2(?-1736) (Col11a2): with 3 x (2S,4R)-4-hydroxyproline, (2S,5R)-5-hydroxylysine
  3x4Hyp-GlcGalHyl-COL11A2(?-1736) (Col11a2): with 3 x (2S,4R)-4-hydroxyproline, O5-glucosylgalactosyl-L-hydroxylysine
  GalHyl-COL11A2(?-1736) (Col11a2): with O5-galactosyl-L-hydroxylysine
  5Hyl-COL11A2(28-1736) (Col11a2): with (2S,5R)-5-hydroxylysine
  GlcGalHyl-COL11A2(28-1736) (Col11a2): with O5-glucosylgalactosyl-L-hydroxylysine
  3x4Hyp-COL11A2(28-1736) (Col11a2): with 3 x (2S,4R)-4-hydroxyproline
  Alpha-1(XI) -N propeptides = any of 3x4Hyp-3Hyp-GalHyl-COL11A1(512-1806) (Col11a1), 3x4Hyp-3Hyp-5Hyl-COL11A1(512-1806) (Col11a1), 3x4Hyp-3Hyp-GlcGalHyl-COL11A1(512-1806) (Col11a1), 3x4Hyp-3Hyp-COL11A1(512-1806) (Col11a1), 3x4Hyp-GalHyl-COL11A1(512-1806) (Col11a1), 3x4Hyp-5Hyl-COL11A1(512-1806) (Col11a1), 3x4Hyp-GlcGalHyl-COL11A1(512-1806) (Col11a1), 3x4Hyp-COL11A1(512-1806) (Col11a1), GalHyl-COL11A1(512-1806) (Col11a1), 5Hyl-COL11A1(512-1806) (Col11a1), COL11A1(512-1806) (Col11a1), GlcGalHyl-COL11A1(512-1806) (Col11a1)
  3x4Hyp-3Hyp-GalHyl-COL11A1(512-1806) (Col11a1): with 3 x (2S,4R)-4-hydroxyproline, (2S,3S)-3-hydroxyproline, O5-galactosyl-L-hydroxylysine
  3x4Hyp-3Hyp-5Hyl-COL11A1(512-1806) (Col11a1): with 3 x (2S,4R)-4-hydroxyproline, (2S,3S)-3-hydroxyproline, (2S,5R)-5-hydroxylysine
  3x4Hyp-3Hyp-GlcGalHyl-COL11A1(512-1806) (Col11a1): with 3 x (2S,4R)-4-hydroxyproline, (2S,3S)-3-hydroxyproline, O5-glucosylgalactosyl-L-hydroxylysine
  3x4Hyp-3Hyp-COL11A1(512-1806) (Col11a1): with 3 x (2S,4R)-4-hydroxyproline, (2S,3S)-3-hydroxyproline
  3x4Hyp-GalHyl-COL11A1(512-1806) (Col11a1): with 3 x (2S,4R)-4-hydroxyproline, O5-galactosyl-L-hydroxylysine
  3x4Hyp-5Hyl-COL11A1(512-1806) (Col11a1): with 3 x (2S,4R)-4-hydroxyproline, (2S,5R)-5-hydroxylysine
  3x4Hyp-GlcGalHyl-COL11A1(512-1806) (Col11a1): with 3 x (2S,4R)-4-hydroxyproline, O5-glucosylgalactosyl-L-hydroxylysine
  3x4Hyp-COL11A1(512-1806) (Col11a1): with 3 x (2S,4R)-4-hydroxyproline
  GalHyl-COL11A1(512-1806) (Col11a1): with O5-galactosyl-L-hydroxylysine
  5Hyl-COL11A1(512-1806) (Col11a1): with (2S,5R)-5-hydroxylysine
  GlcGalHyl-COL11A1(512-1806) (Col11a1): with O5-glucosylgalactosyl-L-hydroxylysine
  Procollagen type XXIV -N = complex of 3 Col24a1(1-1714) {3 x (2S,4R)-4-hydroxyproline, (2S,3S)-3-hydroxyproline, O5-galactosyl-L-hydroxylysine}
  Procollagen type XXVII -N = complex of 3 Alpha-1(XXVII) -N propeptides
  Alpha-1(XXVII) -N propeptides = any of 3x4Hyp-3Hyp-GalHyl-COL27A1(625-1860) (Col27a1), 3x4Hyp-3Hyp-5Hyl-COL27A1(625-1860) (Col27a1), 3x4Hyp-3Hyp-GlcGalHyl-COL27A1(625-1860) (Col27a1), 3x4Hyp-3Hyp-COL27A1(625-1860) (Col27a1), 3x4Hyp-GalHyl-COL27A1(625-1860) (Col27a1), 3x4Hyp-5Hyl-COL27A1(625-1860) (Col27a1), 3x4Hyp-GlcGalHyl-COL27A1(625-1860) (Col27a1), 3x4Hyp-COL27A1(625-1860) (Col27a1), GalHyl-COL27A1(625-1860) (Col27a1), 5Hyl-COL27A1(625-1860) (Col27a1), COL27A1(625-1860) (Col27a1), GlcGalHyl-COL27A1(625-1860) (Col27a1)
  3x4Hyp-3Hyp-GalHyl-COL27A1(625-1860) (Col27a1): with 3 x (2S,4R)-4-hydroxyproline, (2S,3S)-3-hydroxyproline, O5-galactosyl-L-hydroxylysine
  3x4Hyp-3Hyp-5Hyl-COL27A1(625-1860) (Col27a1): with 3 x (2S,4R)-4-hydroxyproline, (2S,3S)-3-hydroxyproline, (2S,5R)-5-hydroxylysine
  3x4Hyp-3Hyp-GlcGalHyl-COL27A1(625-1860) (Col27a1): with 3 x (2S,4R)-4-hydroxyproline, (2S,3S)-3-hydroxyproline, O5-glucosylgalactosyl-L-hydroxylysine
  3x4Hyp-3Hyp-COL27A1(625-1860) (Col27a1): with 3 x (2S,4R)-4-hydroxyproline, (2S,3S)-3-hydroxyproline
  3x4Hyp-GalHyl-COL27A1(625-1860) (Col27a1): with 3 x (2S,4R)-4-hydroxyproline, O5-galactosyl-L-hydroxylysine
  3x4Hyp-5Hyl-COL27A1(625-1860) (Col27a1): with 3 x (2S,4R)-4-hydroxyproline, (2S,5R)-5-hydroxylysine
  3x4Hyp-GlcGalHyl-COL27A1(625-1860) (Col27a1): with 3 x (2S,4R)-4-hydroxyproline, O5-glucosylgalactosyl-L-hydroxylysine
  3x4Hyp-COL27A1(625-1860) (Col27a1): with 3 x (2S,4R)-4-hydroxyproline
  GalHyl-COL27A1(625-1860) (Col27a1): with O5-galactosyl-L-hydroxylysine
  5Hyl-COL27A1(625-1860) (Col27a1): with (2S,5R)-5-hydroxylysine
  GlcGalHyl-COL27A1(625-1860) (Col27a1): with O5-glucosylgalactosyl-L-hydroxylysine
  Tropocollagens = any of Tropocollagen type II, Tropocollagen type III, Tropocollagen type V, Tropocollagen type XI, Tropocollagen type XXIV, Tropocollagen type XXVII
  Tropocollagen type II = complex of 3 Collagen alpha-1(II) chains
  Collagen alpha-1(II) chains = any of 3x4Hyp-3Hyp-GalHyl-COL2A1(182-1241) (Col2a1), 3x4Hyp-3Hyp-5Hyl-COL2A1(182-1241) (Col2a1), 3x4Hyp-3Hyp-GlcGalHyl-COL2A1(182-1241) (Col2a1), 3x4Hyp-3Hyp-COL2A1(182-1241) (Col2a1), 3x4Hyp-GalHyl-COL2A1(182-1241) (Col2a1), 3x4Hyp-5Hyl-COL2A1(182-1241) (Col2a1), 3x4Hyp-GlcGalHyl-COL2A1(182-1241) (Col2a1), 3x4Hyp-COL2A1(182-1241) (Col2a1), GalHyl-COL2A1(182-1241) (Col2a1), 5Hyl-COL2A1(182-1241) (Col2a1), COL2A1(182-1241) (Col2a1), GlcGalHyl-COL2A1(182-1241) (Col2a1)
  3x4Hyp-3Hyp-GalHyl-COL2A1(182-1241) (Col2a1): with 3 x (2S,4R)-4-hydroxyproline, (2S,3S)-3-hydroxyproline, O5-galactosyl-L-hydroxylysine
  3x4Hyp-3Hyp-5Hyl-COL2A1(182-1241) (Col2a1): with 3 x (2S,4R)-4-hydroxyproline, (2S,3S)-3-hydroxyproline, (2S,5R)-5-hydroxylysine
  3x4Hyp-3Hyp-GlcGalHyl-COL2A1(182-1241) (Col2a1): with 3 x (2S,4R)-4-hydroxyproline, (2S,3S)-3-hydroxyproline, O5-glucosylgalactosyl-L-hydroxylysine
  3x4Hyp-3Hyp-COL2A1(182-1241) (Col2a1): with 3 x (2S,4R)-4-hydroxyproline, (2S,3S)-3-hydroxyproline
  3x4Hyp-GalHyl-COL2A1(182-1241) (Col2a1): with 3 x (2S,4R)-4-hydroxyproline, O5-galactosyl-L-hydroxylysine
  3x4Hyp-5Hyl-COL2A1(182-1241) (Col2a1): with 3 x (2S,4R)-4-hydroxyproline, (2S,5R)-5-hydroxylysine
  3x4Hyp-GlcGalHyl-COL2A1(182-1241) (Col2a1): with 3 x (2S,4R)-4-hydroxyproline, O5-glucosylgalactosyl-L-hydroxylysine
  3x4Hyp-COL2A1(182-1241) (Col2a1): with 3 x (2S,4R)-4-hydroxyproline
  GalHyl-COL2A1(182-1241) (Col2a1): with O5-galactosyl-L-hydroxylysine
  5Hyl-COL2A1(182-1241) (Col2a1): with (2S,5R)-5-hydroxylysine
  GlcGalHyl-COL2A1(182-1241) (Col2a1): with O5-glucosylgalactosyl-L-hydroxylysine
  Tropocollagen type III = complex of 3 Collagen alpha-1(III) chains
  Collagen alpha-1(III) chains = any of 3x4Hyp-3Hyp-GalHyl-COL3A1 (Col3a1), 3x4Hyp-3Hyp-5Hyl-COL3A1 (Col3a1), 3x4Hyp-3Hyp-GlcGalHyl-COL3A1 (Col3a1), 3x4Hyp-3Hyp-COL3A1 (Col3a1), 3x4Hyp-GalHyl-COL3A1 (Col3a1), 3x4Hyp-5Hyl-COL3A1 (Col3a1), 3x4Hyp-GlcGalHyl-COL3A1 (Col3a1), 3x4Hyp-COL3A1 (Col3a1), GalHyl-COL3A1 (Col3a1), 5Hyl-COL3A1 (Col3a1), GlcGalHyl-COL3A1(154-1241) (Col3a1), COL3A1
  3x4Hyp-3Hyp-GalHyl-COL3A1 (Col3a1): with 3 x (2S,4R)-4-hydroxyproline, (2S,3S)-3-hydroxyproline, O5-galactosyl-L-hydroxylysine
  3x4Hyp-3Hyp-5Hyl-COL3A1 (Col3a1): with 3 x (2S,4R)-4-hydroxyproline, (2S,3S)-3-hydroxyproline, (2S,5R)-5-hydroxylysine
  3x4Hyp-3Hyp-GlcGalHyl-COL3A1 (Col3a1): with 3 x (2S,4R)-4-hydroxyproline, (2S,3S)-3-hydroxyproline, O5-glucosylgalactosyl-L-hydroxylysine
  3x4Hyp-3Hyp-COL3A1 (Col3a1): with 3 x (2S,4R)-4-hydroxyproline, (2S,3S)-3-hydroxyproline
  3x4Hyp-GalHyl-COL3A1 (Col3a1): with 3 x (2S,4R)-4-hydroxyproline, O5-galactosyl-L-hydroxylysine
  3x4Hyp-5Hyl-COL3A1 (Col3a1): with 3 x (2S,4R)-4-hydroxyproline, (2S,5R)-5-hydroxylysine
  3x4Hyp-GlcGalHyl-COL3A1 (Col3a1): with 3 x (2S,4R)-4-hydroxyproline, O5-glucosylgalactosyl-L-hydroxylysine
  3x4Hyp-COL3A1 (Col3a1): with 3 x (2S,4R)-4-hydroxyproline
  GalHyl-COL3A1 (Col3a1): with O5-galactosyl-L-hydroxylysine
  5Hyl-COL3A1 (Col3a1): with (2S,5R)-5-hydroxylysine
  GlcGalHyl-COL3A1(154-1241) (Col3a1): with O5-glucosylgalactosyl-L-hydroxylysine
  Tropocollagen type V = any of Tropocollagen alpha-1(V)X2 alpha-2(V), Tropocollagen alpha-1-3(V), Tropocollagen alpha-3(V)
  Tropocollagen alpha-1(V)X2 alpha-2(V) = complex of Collagen alpha-2(V) chains, 2 3,4-Hyp 5-Gal-Hyl collagen alpha-1(V) chain (Col5a1)
  Collagen alpha-2(V) chains = any of 3,4-Hyp 5-Gal-Hyl collagen alpha-2(V) chain (Col5a2), 3,4-Hyp 5-Hyl collagen alpha-2(V) chain (Col5a2), 3,4-Hyp Glu-Gal-Hyl collagen alpha-2(V) chain (Col5a2), 3,4-hydroxyprolyl collagen alpha-2(V) chain (Col5a2), 4-Hyp 5-Gal-Hyl collagen alpha-2(V) chain (Col5a2), 3x4Hyp-5Hyl-COL5A2(?-1229) (Col5a2), 4-Hyp Glu-Gal-Hyl collagen alpha-2(V) chain (Col5a2), 4-hydroxyprolyl collagen alpha-2(V) chain (Col5a2), 5-Gal-Hyl collagen alpha-2(V) chain (Col5a2), 5-hydroxylysyl collagen alpha-2(V) chain (Col5a2), Glu-Gal-Hyl collagen alpha-2(V) chain (Col5a2), Collagen alpha-2(V) chain C-terminal fragment (Col5a2)
  3,4-Hyp 5-Gal-Hyl collagen alpha-2(V) chain (Col5a2): with 3 x (2S,4R)-4-hydroxyproline, (2S,3S)-3-hydroxyproline, O5-galactosyl-L-hydroxylysine
  3,4-Hyp 5-Hyl collagen alpha-2(V) chain (Col5a2): with 3 x (2S,4R)-4-hydroxyproline, (2S,3S)-3-hydroxyproline, (2S,5R)-5-hydroxylysine
  3,4-Hyp Glu-Gal-Hyl collagen alpha-2(V) chain (Col5a2): with 3 x (2S,4R)-4-hydroxyproline, (2S,3S)-3-hydroxyproline, O5-glucosylgalactosyl-L-hydroxylysine
  3,4-hydroxyprolyl collagen alpha-2(V) chain (Col5a2): with 3 x (2S,4R)-4-hydroxyproline, (2S,3S)-3-hydroxyproline
  4-Hyp 5-Gal-Hyl collagen alpha-2(V) chain (Col5a2): with 3 x (2S,4R)-4-hydroxyproline, O5-galactosyl-L-hydroxylysine
  3x4Hyp-5Hyl-COL5A2(?-1229) (Col5a2): with 3 x (2S,4R)-4-hydroxyproline, (2S,5R)-5-hydroxylysine
  4-Hyp Glu-Gal-Hyl collagen alpha-2(V) chain (Col5a2): with 3 x (2S,4R)-4-hydroxyproline, O5-glucosylgalactosyl-L-hydroxylysine
  4-hydroxyprolyl collagen alpha-2(V) chain (Col5a2): with 3 x (2S,4R)-4-hydroxyproline
  5-Gal-Hyl collagen alpha-2(V) chain (Col5a2): with O5-galactosyl-L-hydroxylysine
  5-hydroxylysyl collagen alpha-2(V) chain (Col5a2): with (2S,5R)-5-hydroxylysine
  Glu-Gal-Hyl collagen alpha-2(V) chain (Col5a2): with O5-glucosylgalactosyl-L-hydroxylysine
  3,4-Hyp 5-Gal-Hyl collagen alpha-1(V) chain (Col5a1): with 3 x (2S,4R)-4-hydroxyproline, (2S,3S)-3-hydroxyproline, O5-galactosyl-L-hydroxylysine
  Tropocollagen alpha-1-3(V) = complex of Collagen alpha-2(V) chains, 3x4Hyp-3Hyp-GalHyl-COL5A3, 3,4-Hyp 5-Gal-Hyl collagen alpha-1(V) chain (Col5a1)
  3x4Hyp-3Hyp-GalHyl-COL5A3: with 3 x (2S,4R)-4-hydroxyproline, (2S,3S)-3-hydroxyproline, O5-galactosyl-L-hydroxylysine
  Tropocollagen alpha-3(V) = complex of 3 3x4Hyp-3Hyp-GalHyl-COL5A3
  Tropocollagen type XI = complex of Collagen alpha-2(XI) chains, Collagen alpha-1(II) chains, Collagen alpha-1(XI) chains
  Collagen alpha-2(XI) chains = any of 3,4-Hyp 5-Gal-Hyl-collagen alpha-2(XI) chain (Col11a2), 3,4-Hyp 5-Hyl-collagen alpha-2(XI) chain (Col11a2), 3,4-Hyp Glu-Gal-Hyl-collagen alpha-2(XI) chain (Col11a2), 3,4-hydroxyprolyl collagen alpha-2(XI) chain (Col11a2), 4-Hyp 5-Gal-Hyl collagen alpha-2(XI) chain (Col11a2), 4-Hyp 5-Hyl collagen alpha-2(XI) chain (Col11a2), 4-Hyp Glu-Gal-Hyl collagen alpha-2(XI) chain (Col11a2), 5-Gal-Hyl collagen alpha-2(XI) chain (Col11a2), 5-hydroxylysyl-collagen alpha-2(XI) chain (Col11a2), Collagen alpha-2(XI) chain (Col11a2), Glu-Gal-Hyl collagen alpha-2(XI) chain (Col11a2), 4-hydroxyprolyl collagen alpha-2(XI) chain (Col11a2)
  3,4-Hyp 5-Gal-Hyl-collagen alpha-2(XI) chain (Col11a2): with 3 x (2S,4R)-4-hydroxyproline, (2S,3S)-3-hydroxyproline, O5-galactosyl-L-hydroxylysine
  3,4-Hyp 5-Hyl-collagen alpha-2(XI) chain (Col11a2): with 3 x (2S,4R)-4-hydroxyproline, (2S,3S)-3-hydroxyproline, (2S,5R)-5-hydroxylysine
  3,4-Hyp Glu-Gal-Hyl-collagen alpha-2(XI) chain (Col11a2): with 3 x (2S,4R)-4-hydroxyproline, (2S,3S)-3-hydroxyproline, O5-glucosylgalactosyl-L-hydroxylysine
  3,4-hydroxyprolyl collagen alpha-2(XI) chain (Col11a2): with 3 x (2S,4R)-4-hydroxyproline, (2S,3S)-3-hydroxyproline
  4-Hyp 5-Gal-Hyl collagen alpha-2(XI) chain (Col11a2): with 3 x (2S,4R)-4-hydroxyproline, O5-galactosyl-L-hydroxylysine
  4-Hyp 5-Hyl collagen alpha-2(XI) chain (Col11a2): with 3 x (2S,4R)-4-hydroxyproline, (2S,5R)-5-hydroxylysine
  4-Hyp Glu-Gal-Hyl collagen alpha-2(XI) chain (Col11a2): with 3 x (2S,4R)-4-hydroxyproline, O5-glucosylgalactosyl-L-hydroxylysine
  5-Gal-Hyl collagen alpha-2(XI) chain (Col11a2): with O5-galactosyl-L-hydroxylysine
  5-hydroxylysyl-collagen alpha-2(XI) chain (Col11a2): with (2S,5R)-5-hydroxylysine
  Glu-Gal-Hyl collagen alpha-2(XI) chain (Col11a2): with O5-glucosylgalactosyl-L-hydroxylysine
  4-hydroxyprolyl collagen alpha-2(XI) chain (Col11a2): with 3 x (2S,4R)-4-hydroxyproline
  Collagen alpha-1(XI) chains = any of 3,4-Hyp 5-Gal-Hyl-collagen alpha-1(XI) chain (Col11a1), 3,4-Hyp 5-Hyl-collagen alpha-1(XI) chain (Col11a1), 3,4-Hyp Glu-Gal-Hyl-collagen alpha-1(XI) chain (Col11a1), 3,4-hydroxyprolyl-collagen alpha-1(XI) chain (Col11a1), 4-Hyp 5-Gal-Hyl-collagen alpha-1(XI) chain (Col11a1), 4-Hyp 5-Hyl-collagen alpha-1(XI) chain (Col11a1), 4-Hyp Glu-Gal-Hyl-collagen alpha-1(XI) chain (Col11a1), 4-hydroxyprolyl collagen alpha-1(XI) chain (Col11a1), 5-Gal-Hyl-collagen alpha-1(XI) chain (Col11a1), 5-hydroxylysyl-collagen alpha-1(XI) chain (Col11a1), Collagen alpha-1(XI) chain (Col11a1), Glu-Gal-Hyl-collagen alpha-1(XI) chain (Col11a1)
  3,4-Hyp 5-Gal-Hyl-collagen alpha-1(XI) chain (Col11a1): with 3 x (2S,4R)-4-hydroxyproline, (2S,3S)-3-hydroxyproline, O5-galactosyl-L-hydroxylysine
  3,4-Hyp 5-Hyl-collagen alpha-1(XI) chain (Col11a1): with 3 x (2S,4R)-4-hydroxyproline, (2S,3S)-3-hydroxyproline, (2S,5R)-5-hydroxylysine
  3,4-Hyp Glu-Gal-Hyl-collagen alpha-1(XI) chain (Col11a1): with 3 x (2S,4R)-4-hydroxyproline, (2S,3S)-3-hydroxyproline, O5-glucosylgalactosyl-L-hydroxylysine
  3,4-hydroxyprolyl-collagen alpha-1(XI) chain (Col11a1): with 3 x (2S,4R)-4-hydroxyproline, (2S,3S)-3-hydroxyproline
  4-Hyp 5-Gal-Hyl-collagen alpha-1(XI) chain (Col11a1): with 3 x (2S,4R)-4-hydroxyproline, O5-galactosyl-L-hydroxylysine
  4-Hyp 5-Hyl-collagen alpha-1(XI) chain (Col11a1): with 3 x (2S,4R)-4-hydroxyproline, (2S,5R)-5-hydroxylysine
  4-Hyp Glu-Gal-Hyl-collagen alpha-1(XI) chain (Col11a1): with 3 x (2S,4R)-4-hydroxyproline, O5-glucosylgalactosyl-L-hydroxylysine
  4-hydroxyprolyl collagen alpha-1(XI) chain (Col11a1): with 3 x (2S,4R)-4-hydroxyproline
  5-Gal-Hyl-collagen alpha-1(XI) chain (Col11a1): with O5-galactosyl-L-hydroxylysine
  5-hydroxylysyl-collagen alpha-1(XI) chain (Col11a1): with (2S,5R)-5-hydroxylysine
  Glu-Gal-Hyl-collagen alpha-1(XI) chain (Col11a1): with O5-glucosylgalactosyl-L-hydroxylysine
  Tropocollagen type XXIV = complex of 3 Col24a1 {3 x (2S,4R)-4-hydroxyproline, (2S,3S)-3-hydroxyproline, O5-galactosyl-L-hydroxylysine}
  Tropocollagen type XXVII = complex of 3 Collagen alpha-1(XXVII) chains
  Collagen alpha-1(XXVII) chains = any of 3x4Hyp-3Hyp-GalHyl-COL27A1 (Col27a1), 3x4Hyp-3Hyp-5Hyl-COL27A1 (Col27a1), 3x4Hyp-3Hyp-GlcGalHyl-COL27A1 (Col27a1), 3x4Hyp-3Hyp-COL27A1 (Col27a1), 3x4Hyp-GalHyl-COL27A1 (Col27a1), 3x4Hyp-5Hyl-COL27A1 (Col27a1), 3x4Hyp-GlcGalHyl-COL27A1 (Col27a1), 3x4Hyp-COL27A1 (Col27a1), GalHyl-COL27A1 (Col27a1), 5Hyl-COL27A1 (Col27a1), Col27a1, GlcGalHyl-COL27A1 (Col27a1)
  3x4Hyp-3Hyp-GalHyl-COL27A1 (Col27a1): with 3 x (2S,4R)-4-hydroxyproline, (2S,3S)-3-hydroxyproline, O5-galactosyl-L-hydroxylysine
  3x4Hyp-3Hyp-5Hyl-COL27A1 (Col27a1): with 3 x (2S,4R)-4-hydroxyproline, (2S,3S)-3-hydroxyproline, (2S,5R)-5-hydroxylysine
  3x4Hyp-3Hyp-GlcGalHyl-COL27A1 (Col27a1): with 3 x (2S,4R)-4-hydroxyproline, (2S,3S)-3-hydroxyproline, O5-glucosylgalactosyl-L-hydroxylysine
  3x4Hyp-3Hyp-COL27A1 (Col27a1): with 3 x (2S,4R)-4-hydroxyproline, (2S,3S)-3-hydroxyproline
  3x4Hyp-GalHyl-COL27A1 (Col27a1): with 3 x (2S,4R)-4-hydroxyproline, O5-galactosyl-L-hydroxylysine
  3x4Hyp-5Hyl-COL27A1 (Col27a1): with 3 x (2S,4R)-4-hydroxyproline, (2S,5R)-5-hydroxylysine
  3x4Hyp-GlcGalHyl-COL27A1 (Col27a1): with 3 x (2S,4R)-4-hydroxyproline, O5-glucosylgalactosyl-L-hydroxylysine
  3x4Hyp-COL27A1 (Col27a1): with 3 x (2S,4R)-4-hydroxyproline
  GalHyl-COL27A1 (Col27a1): with O5-galactosyl-L-hydroxylysine
  5Hyl-COL27A1 (Col27a1): with (2S,5R)-5-hydroxylysine
  GlcGalHyl-COL27A1 (Col27a1): with O5-glucosylgalactosyl-L-hydroxylysine
  Procollagen C-proteinases = any of BMP1-3, TLL1, TLL2:PCPE1
  TLL2:PCPE1 = complex of PCOLCE, TLL2
  PCOLCEs = any of PCOLCE, Pcolce2
PMID: 10479448, 3905801, 15817489, 21967573, 12808086, 4942180, 11358968, 3316206
Leads on, in another pathway, to: Formation of collagen fibrils

Reaction 7: Galactosylation of collagen propeptide hydroxylysines by PLOD3
Inputs: PLOD3:Fe2+ dimer:Lysyl hydroxylated collagen propeptides [endoplasmic reticulum membrane] + UDP-Gal [endoplasmic reticulum lumen]
Outputs: UDP [endoplasmic reticulum lumen] + PLOD3:Fe2+ dimer:Galactosyl-hydroxylysyl collagen propeptides [endoplasmic reticulum membrane]
Catalysed by: PLOD3:Fe2+ dimer [endoplasmic reticulum membrane], procollagen galactosyltransferase activity (active unit: PLOD3) (EC 2.4.1.50)
Where:
  PLOD3:Fe2+ dimer:Lysyl hydroxylated collagen propeptides = complex of PLOD3:Fe2+ dimer, Ghost homologue of Lysyl hydroxylated collagen propeptides
  PLOD3:Fe2+ dimer = complex of 2 Fe2+, 2 PLOD3
  UDP-Gal = UDP-alpha-D-galactose(2-)
  PLOD3:Fe2+ dimer:Galactosyl-hydroxylysyl collagen propeptides = complex of PLOD3:Fe2+ dimer, Ghost homologue of Galactosyl-hydroxylysyl collagen propeptides
PMID: 10934207, 12475640, 19075007
Followed by: step 8

Reaction 8: Glucosylation of collagen propeptide hydroxylysines
Inputs: UDP-Glc [endoplasmic reticulum lumen] + PLOD3:Fe2+ dimer:Galactosyl-hydroxylysyl collagen propeptides [endoplasmic reticulum membrane]
Outputs: PLOD3:Fe2+ dimer:Glucosyl-galactosyl-hydroxylysyl collagen propeptides [endoplasmic reticulum membrane] + UDP [endoplasmic reticulum lumen]
Catalysed by: PLOD3:Fe2+ dimer [endoplasmic reticulum membrane], procollagen glucosyltransferase activity (EC 2.4.1.66)
Where:
  UDP-Glc = UDP-alpha-D-glucose(2-)
  PLOD3:Fe2+ dimer:Glucosyl-galactosyl-hydroxylysyl collagen propeptides = complex of PLOD3:Fe2+ dimer, Ghost homologue of Glucosyl-galactosyl-hydroxylysyl collagen propeptides
PMID: 10934207, 12475640, 19075007

Reaction 9: Galactosylation of collagen propeptide hydroxylysines by procollagen galactosyltransferases 1, 2
Inputs: COLGALT1,COLGALT2:Lysyl hydroxylated collagen propeptides + UDP-Gal
Outputs: UDP + COLGALT1,COLGALT2:Galactosyl-hydroxylysyl collagen propeptides
Takes place in: endoplasmic reticulum lumen
Catalysed by: COLGALT1,COLGALT2:Lysyl hydroxylated collagen propeptides, procollagen galactosyltransferase activity (active unit: COLGALT1,COLGALT2) (EC 2.4.1.50)
Where:
  COLGALT1,COLGALT2:Lysyl hydroxylated collagen propeptides = complex of COLGALT1,COLGALT2, Ghost homologue of Lysyl hydroxylated collagen propeptides
  COLGALT1,COLGALT2 = any of Colgalt1, Colgalt2
  COLGALT1,COLGALT2:Galactosyl-hydroxylysyl collagen propeptides = complex of Ghost homologue of Galactosyl-hydroxylysyl collagen propeptides, COLGALT1,COLGALT2
PMID: 404321, 5101159, 10222355, 19075007, 20470363

Reaction 10: Collagen prolyl 3-hydroxylase converts 4-Hyp collagen to 3,4-Hyp collagen
Inputs: Prolyl 3-hydroxylases:Fe2+:4-Hyp collagen propeptides + 2OG + O2
Outputs: CO2 + Prolyl 3-hydroxylases:Fe2+:3,4-Hyp collagen propeptides + SUCCA
Takes place in: endoplasmic reticulum lumen
Catalysed by: Prolyl 3-hydroxylases:Fe2+:4-Hyp collagen propeptides, procollagen-proline 3-dioxygenase activity (EC 1.14.11.7)
Where:
  Prolyl 3-hydroxylases:Fe2+:4-Hyp collagen propeptides = complex of 4-Hyp collagen propeptides, Prolyl 3-hydroxylases:Fe2+
  4-Hyp collagen propeptides = any of 3x4Hyp-COL2A1(26-1487) (Col2a1), 3x4Hyp-COL3A1(24-1466) (Col3a1), 3x4Hyp-COL9A1 (Col9a1), 3x4Hyp-COL5A1(38-1838), 3x4Hyp-COL6A1, 3x4Hyp-COL7A1, 3x4Hyp-COL8A1(28-744), 3x4Hyp-COL10A1 (Col10a1), 3x4Hyp-COL11A1(36-1806) (Col11a1), Col12a1(24-3063) {3 x (2S,4R)-4-hydroxyproline}, Col13a1 {3 x (2S,4R)-4-hydroxyproline}, Col14a1 {3 x (2S,4R)-4-hydroxyproline}, Col19a1 {3 x (2S,4R)-4-hydroxyproline}, Col15a1(28-1388) {3 x (2S,4R)-4-hydroxyproline}, Col16a1 {3 x (2S,4R)-4-hydroxyproline}, Col17a1 {3 x (2S,4R)-4-hydroxyproline}, 3x4Hyp-COL18A1(24-1754) (Col18a1), Col20a1 {3 x (2S,4R)-4-hydroxyproline}, Col22a1 {3 x (2S,4R)-4-hydroxyproline}, Col23a1 {3 x (2S,4R)-4-hydroxyproline}, Col24a1(36-1714) {3 x (2S,4R)-4-hydroxyproline}, Col25a1 {3 x (2S,4R)-4-hydroxyproline}, Col26a1 {3 x (2S,4R)-4-hydroxyproline}, 3x4Hyp-COL27A1(42-1860) (Col27a1), Col28a1 {3 x (2S,4R)-4-hydroxyproline}, 3x4Hyp-COL1A2(25-1366) (Col1a2), 3x4Hyp-COL4A2(26-1712), 3x4Hyp-COL9A2, 3x4Hyp-COL5A2(27-1499) (Col5a2), 3x4Hyp-COL6A2, 3x4Hyp-COL8A2, 3x4Hyp-COL11A2 (Col11a2), 3x4Hyp-COL5A3, 3x4Hyp-COL6A3(26-3176), 3x4Hyp-COL9A3, 3x4Hyp-COL4A4, 3x4Hyp-COL4A5, 4Hyp-COL6A5, 3x4Hyp-COL4A6, 4Hyp-COL6A6, 3x4Hyp-COL4A1(28-1669)
  3x4Hyp-COL2A1(26-1487) (Col2a1): with 3 x (2S,4R)-4-hydroxyproline
  3x4Hyp-COL3A1(24-1466) (Col3a1): with 3 x (2S,4R)-4-hydroxyproline
  3x4Hyp-COL9A1 (Col9a1): with 3 x (2S,4R)-4-hydroxyproline
  3x4Hyp-COL5A1(38-1838): with 3 x (2S,4R)-4-hydroxyproline
  3x4Hyp-COL6A1: with 3 x (2S,4R)-4-hydroxyproline
  3x4Hyp-COL7A1: with 3 x (2S,4R)-4-hydroxyproline
  3x4Hyp-COL8A1(28-744): with 3 x (2S,4R)-4-hydroxyproline
  3x4Hyp-COL10A1 (Col10a1): with 3 x (2S,4R)-4-hydroxyproline
  3x4Hyp-COL11A1(36-1806) (Col11a1): with 3 x (2S,4R)-4-hydroxyproline
  3x4Hyp-COL18A1(24-1754) (Col18a1): with 3 x (2S,4R)-4-hydroxyproline
  3x4Hyp-COL27A1(42-1860) (Col27a1): with 3 x (2S,4R)-4-hydroxyproline
  3x4Hyp-COL1A2(25-1366) (Col1a2): with 3 x (2S,4R)-4-hydroxyproline
  3x4Hyp-COL4A2(26-1712): with 3 x (2S,4R)-4-hydroxyproline
  3x4Hyp-COL9A2: with 3 x (2S,4R)-4-hydroxyproline
  3x4Hyp-COL5A2(27-1499) (Col5a2): with 3 x (2S,4R)-4-hydroxyproline
  3x4Hyp-COL6A2: with 3 x (2S,4R)-4-hydroxyproline
  3x4Hyp-COL8A2: with 3 x (2S,4R)-4-hydroxyproline
  3x4Hyp-COL11A2 (Col11a2): with 3 x (2S,4R)-4-hydroxyproline
  3x4Hyp-COL5A3: with 3 x (2S,4R)-4-hydroxyproline
  3x4Hyp-COL6A3(26-3176): with 3 x (2S,4R)-4-hydroxyproline
  3x4Hyp-COL9A3: with 3 x (2S,4R)-4-hydroxyproline
  3x4Hyp-COL4A4: with 3 x (2S,4R)-4-hydroxyproline
  3x4Hyp-COL4A5: with 3 x (2S,4R)-4-hydroxyproline
  4Hyp-COL6A5: with (2S,4R)-4-hydroxyproline
  3x4Hyp-COL4A6: with 3 x (2S,4R)-4-hydroxyproline
  4Hyp-COL6A6: with (2S,4R)-4-hydroxyproline
  3x4Hyp-COL4A1(28-1669): with 3 x (2S,4R)-4-hydroxyproline
  Prolyl 3-hydroxylases:Fe2+ = complex of Prolyl 3-hydroxylases, VitC, Fe2+
  Prolyl 3-hydroxylases = any of LEPREL1 (P3h2), LEPRE1:PPIB:CRTAP, LEPREL2 (P3h3)
  LEPRE1:PPIB:CRTAP = complex of PPIB, LEPRE1 (P3h1), CRTAP
  VitC = L-ascorbic acid
  2OG = 2-oxoglutarate(2-)
  Prolyl 3-hydroxylases:Fe2+:3,4-Hyp collagen propeptides = complex of 3,4-Hyp collagen propeptides, Prolyl 3-hydroxylases:Fe2+
  3,4-Hyp collagen propeptides = any of 3x4Hyp-3Hyp-COL2A1(26-1487) (Col2a1), 3x4Hyp-3Hyp-COL3A1(24-1466) (Col3a1), 3x4Hyp-3Hyp-COL5A1(38-1838), 3x4Hyp-3Hyp-COL6A1, 3x4Hyp-3Hyp-COL7A1, 3x4Hyp-3Hyp-COL1A2(23-1366) (Col1a2), 3x4Hyp-3Hyp-COL4A2(26-1712), 3x4Hyp-3Hyp-COL5A2(27-1499) (Col5a2), 3x4Hyp-3Hyp-COL6A2, 3x4Hyp-3Hyp-COL8A2, 3x4Hyp-3Hyp-COL11A2 (Col11a2), 3Hyp-4Hyp-COL9A3, 3x4Hyp-3Hyp-COL5A3, 3x4Hyp-3Hyp-COL6A3(26-3177), 3x4Hyp-3Hyp-COL4A4, 3x4Hyp-3Hyp-COL4A5, 3Hyp-4Hyp-COL6A5, 3x4Hyp-3Hyp-COL4A6, 3Hyp-4Hyp-COL6A6, 3x4Hyp-3Hyp-COL9A1 (Col9a1), 3x4Hyp-3Hyp-COL8A1(28-744), 3x4Hyp-3Hyp-COL10A1 (Col10a1), 3x4Hyp-3Hyp-COL11A1(36-1806) (Col11a1), Col12a1(24-3063) {3 x (2S,4R)-4-hydroxyproline, (2S,3S)-3-hydroxyproline}, Col13a1 {3 x (2S,4R)-4-hydroxyproline, (2S,3S)-3-hydroxyproline}, Col14a1 {3 x (2S,4R)-4-hydroxyproline, (2S,3S)-3-hydroxyproline}, Col19a1 {3 x (2S,4R)-4-hydroxyproline, (2S,3S)-3-hydroxyproline}, Col15a1(28-1388) {3 x (2S,4R)-4-hydroxyproline, (2S,3S)-3-hydroxyproline}, Col16a1 {3 x (2S,4R)-4-hydroxyproline, (2S,3S)-3-hydroxyproline}, Col17a1 {3 x (2S,4R)-4-hydroxyproline, (2S,3S)-3-hydroxyproline}, 3x4Hyp-3Hyp-COL18A1(24-1754) (Col18a1), Col20a1 {3 x (2S,4R)-4-hydroxyproline, (2S,3S)-3-hydroxyproline}, Col22a1 {3 x (2S,4R)-4-hydroxyproline, (2S,3S)-3-hydroxyproline}, Col23a1 {3 x (2S,4R)-4-hydroxyproline, (2S,3S)-3-hydroxyproline}, Col24a1(36-1714) {3 x (2S,4R)-4-hydroxyproline, (2S,3S)-3-hydroxyproline}, Col25a1 {3 x (2S,4R)-4-hydroxyproline, (2S,3S)-3-hydroxyproline}, Col26a1 {3 x (2S,4R)-4-hydroxyproline, (2S,3S)-3-hydroxyproline}, 3x4Hyp-3Hyp-COL27A1(42-1860) (Col27a1), Col28a1 {3 x (2S,4R)-4-hydroxyproline, (2S,3S)-3-hydroxyproline}, 3x4Hyp-3Hyp-COL9A2, 3x4Hyp-3Hyp-COL4A1(28-1669)
  3x4Hyp-3Hyp-COL2A1(26-1487) (Col2a1): with 3 x (2S,4R)-4-hydroxyproline, (2S,3S)-3-hydroxyproline
  3x4Hyp-3Hyp-COL3A1(24-1466) (Col3a1): with 3 x (2S,4R)-4-hydroxyproline, (2S,3S)-3-hydroxyproline
  3x4Hyp-3Hyp-COL5A1(38-1838): with 3 x (2S,4R)-4-hydroxyproline, (2S,3S)-3-hydroxyproline
  3x4Hyp-3Hyp-COL6A1: with 3 x (2S,4R)-4-hydroxyproline, (2S,3S)-3-hydroxyproline
  3x4Hyp-3Hyp-COL7A1: with 3 x (2S,4R)-4-hydroxyproline, (2S,3S)-3-hydroxyproline
  3x4Hyp-3Hyp-COL1A2(23-1366) (Col1a2): with 3 x (2S,4R)-4-hydroxyproline, (2S,3S)-3-hydroxyproline
  3x4Hyp-3Hyp-COL4A2(26-1712): with 3 x (2S,4R)-4-hydroxyproline, (2S,3S)-3-hydroxyproline
  3x4Hyp-3Hyp-COL5A2(27-1499) (Col5a2): with 3 x (2S,4R)-4-hydroxyproline, (2S,3S)-3-hydroxyproline
  3x4Hyp-3Hyp-COL6A2: with 3 x (2S,4R)-4-hydroxyproline, (2S,3S)-3-hydroxyproline
  3x4Hyp-3Hyp-COL8A2: with 3 x (2S,4R)-4-hydroxyproline, (2S,3S)-3-hydroxyproline
  3x4Hyp-3Hyp-COL11A2 (Col11a2): with 3 x (2S,4R)-4-hydroxyproline, (2S,3S)-3-hydroxyproline
  3Hyp-4Hyp-COL9A3: with (2S,4R)-4-hydroxyproline, (2S,3S)-3-hydroxyproline
  3x4Hyp-3Hyp-COL5A3: with 3 x (2S,4R)-4-hydroxyproline, (2S,3S)-3-hydroxyproline
  3x4Hyp-3Hyp-COL6A3(26-3177): with 3 x (2S,4R)-4-hydroxyproline, (2S,3S)-3-hydroxyproline
  3x4Hyp-3Hyp-COL4A4: with 3 x (2S,4R)-4-hydroxyproline, (2S,3S)-3-hydroxyproline
  3x4Hyp-3Hyp-COL4A5: with 3 x (2S,4R)-4-hydroxyproline, (2S,3S)-3-hydroxyproline
  3Hyp-4Hyp-COL6A5: with (2S,4R)-4-hydroxyproline, (2S,3S)-3-hydroxyproline
  3x4Hyp-3Hyp-COL4A6: with 3 x (2S,4R)-4-hydroxyproline, (2S,3S)-3-hydroxyproline
  3Hyp-4Hyp-COL6A6: with (2S,4R)-4-hydroxyproline, (2S,3S)-3-hydroxyproline
  3x4Hyp-3Hyp-COL9A1 (Col9a1): with 3 x (2S,4R)-4-hydroxyproline, (2S,3S)-3-hydroxyproline
  3x4Hyp-3Hyp-COL8A1(28-744): with 3 x (2S,4R)-4-hydroxyproline, (2S,3S)-3-hydroxyproline
  3x4Hyp-3Hyp-COL10A1 (Col10a1): with 3 x (2S,4R)-4-hydroxyproline, (2S,3S)-3-hydroxyproline
  3x4Hyp-3Hyp-COL11A1(36-1806) (Col11a1): with 3 x (2S,4R)-4-hydroxyproline, (2S,3S)-3-hydroxyproline
  3x4Hyp-3Hyp-COL18A1(24-1754) (Col18a1): with 3 x (2S,4R)-4-hydroxyproline, (2S,3S)-3-hydroxyproline
  3x4Hyp-3Hyp-COL27A1(42-1860) (Col27a1): with 3 x (2S,4R)-4-hydroxyproline, (2S,3S)-3-hydroxyproline
  3x4Hyp-3Hyp-COL9A2: with 3 x (2S,4R)-4-hydroxyproline, (2S,3S)-3-hydroxyproline
  3x4Hyp-3Hyp-COL4A1(28-1669): with 3 x (2S,4R)-4-hydroxyproline, (2S,3S)-3-hydroxyproline
  SUCCA = succinate(2-)
PMID: 15044469, 6210830, 17192541, 17277775, 17055431, 6574478, 19419969, 12785781, 19781681, 687595, 194596, 18487197, 17630507, 19021759, 19997487, 164442, 19652424, 4343807, 6250440, 19940144

Reaction 11: Secretion of transmembrane collagens
Inputs: Transmembrane collagens [endoplasmic reticulum lumen]
Outputs: Transmembrane collagens [plasma membrane]
Where:
  Transmembrane collagens = any of C-linked procollagen type XIII trimer, C-linked procollagen type XVII trimer, C-linked procollagen type XXIII trimer, C-linked procollagen type XXV trimer
  C-linked procollagen type XIII trimer = complex of 3 Col13a1 {3 x (2S,4R)-4-hydroxyproline, (2S,3S)-3-hydroxyproline, O5-galactosyl-L-hydroxylysine}
  C-linked procollagen type XVII trimer = complex of 3 Col17a1 {3 x (2S,4R)-4-hydroxyproline, (2S,3S)-3-hydroxyproline, O5-galactosyl-L-hydroxylysine}
  C-linked procollagen type XXIII trimer = complex of 3 Col23a1 {3 x (2S,4R)-4-hydroxyproline, (2S,3S)-3-hydroxyproline, O5-galactosyl-L-hydroxylysine}
  C-linked procollagen type XXV trimer = complex of 3 Alpha-1(XXV) chains
  Alpha-1(XXV) chains = any of Col25a1 {3 x (2S,4R)-4-hydroxyproline, (2S,3S)-3-hydroxyproline, O5-galactosyl-L-hydroxylysine}, Col26a1
PMID: 19693541

Reaction 12: P4HB binds Collagen chains
Inputs: Collagen propeptides + P4HB
Outputs: P4HB:Collagen propeptides
Takes place in: endoplasmic reticulum lumen
Where:
  Collagen propeptides = any of COL1A2(23-1366) (Col1a2), COL3A1(24-1466) (Col3a1), Col10a1, COL2A1(26-1487) (Col2a1), COL5A1(38-1838), COL6A1, COL7A1, COL8A1(28-744), COL9A1, COL11A1(36-1806) (Col11a1), Col12a1(24-3063), Col13a1, Col14a1, Col15a1(28-1388), Col16a1, Col17a1, COL18A1(24-1754) (Col18a1), Col19a1, Col20a1, Col22a1, Col23a1, Col24a1(36-1714), Col25a1, Col26a1, COL27A1(42-1860) (Col27a1), Col28a1, COL4A2(26-1712), COL5A2(27-1499) (Col5a2), COL6A2, COL8A2, COL9A2, Col11a2, COL5A3, COL6A3(26-3177), COL9A3, COL4A4, COL4A5, COL6A5, COL4A6, COL6A6, COL4A1(24-1669)
  P4HB:Collagen propeptides = complex of Collagen propeptides, P4HB
PMID: 9545296, 9560306, 3173483, 1867713, 3571251

Reaction 13: Procollagen lysyl hydroxylases convert collagen lysines to 5-hydroxylysines
Inputs: 2OG [endoplasmic reticulum lumen] + O2 [endoplasmic reticulum lumen] + Lysyl hydroxylases:Lysyl hydroxylase procollagen substrates [endoplasmic reticulum membrane]
Outputs: CO2 [endoplasmic reticulum lumen] + SUCCA [endoplasmic reticulum lumen] + Lysyl hydroxylases:Lysyl hydroxylated collagen propeptides [endoplasmic reticulum lumen]
Catalysed by: Lysyl hydroxylases [endoplasmic reticulum membrane], procollagen-lysine 5-dioxygenase activity (EC 1.14.11.4)
Where:
  Lysyl hydroxylases:Lysyl hydroxylase procollagen substrates = complex of Ghost homologue of Lysyl hydroxylase procollagen substrates, Lysyl hydroxylases
  Lysyl hydroxylases = any of PLOD1:Fe2+ dimer, PLOD2:Fe2+ dimer, PLOD3:Fe2+ dimer
  PLOD1:Fe2+ dimer = complex of 2 Fe2+, 2 PLOD1
  PLOD2:Fe2+ dimer = complex of 2 Fe2+, 2 PLOD2
  Lysyl hydroxylases:Lysyl hydroxylated collagen propeptides = complex of Lysyl hydroxylases, Ghost homologue of Lysyl hydroxylated collagen propeptides
PMID: 1577494, 9582318, 10934207, 12475640, 6809411, 11896059, 17516569, 11310942, 8244992, 9054364, 3931636, 12029842, 15231023

Participating genes (sub-pathways included) (61): Adamts14, Adamts2, Adamts3, Bmp1, Col10a1, Col11a1, Col11a2, Col12a1, Col13a1, Col14a1, Col15a1, Col16a1, Col17a1, Col18a1, Col19a1, Col1a2, Col20a1, Col22a1, Col23a1, Col24a1, Col25a1, Col26a1, Col27a1, Col28a1, Col2a1, Col3a1, Col4a1, Col4a2, Col4a4, Col4a5, Col4a6, Col5a1, Col5a2, Col5a3, Col6a1, Col6a2, Col6a3, Col6a5, Col6a6, Col7a1, Col8a1, Col8a2, Col9a1, Col9a2, Col9a3, Colgalt1, Colgalt2, Crtap, P3h1, P3h2, P3h3, P4hb, Pcolce, Pcolce2, Plod1, Plod2, Plod3, Ppib, Serpinh1, Tll1, Tll2

Pathway: Collagen biosynthesis and modifying enzymes
Reactome R-MMU-1650814; GO: collagen fibril organization (GO:0030199)

Part of: Collagen formation
Child pathways:
- Collagen chain trimerization

PMID: 8910551, 9401, 8428977, 7398630, 4366267, 17550969, 710450, 14698617, 5046811, 18845531, 710449, 1409713, 12064927, 8694764, 3956164, 8535602, 3722183, 171650, 1466761, 15788652, 182083, 9724611